One subsystem of EMBL GEMs Roseomonas gilardii U14 5, a genome-scale metabolic model of Roseomonas gilardii U14 5: 14 reactions and 18 genes.
The model file names no subsystems; reactions are grouped by the subsystem or pathway that their identifiers have in BiGG, VMH, KEGG or MetaCyc, so a group may be only a fragment of its pathway.

1. Alanyl aminopeptidase (cys-gly), EC 3.4.13.18
   Cys-Gly + H2O => L-Cysteine + Glycine  (cytosol)
   Genes: WP_075796930.1 or WP_075797426.1 or WP_075797530.1

2. Cysteine synthase  Thiosulfate, EC 2.5.1.47, 2.5.1.49, 4.2.99.8
   O-Acetyl-L-serine + Reduced thioredoxin + Thiosulfate <=> Acetate + L-Cysteine + H+ + Sulfite + Oxidized thioredoxin  (cytosol)
   Genes: WP_075796728.1

3. Cysteine Desulfhydrase, EC 4.4.1.8
   L-Cysteine + H2O => Hydrogen sulfide + Ammonium + Pyruvate  (cytosol)
   Genes: WP_075798310.1 or WP_075799396.1

4. Cysteine synthase, EC 2.5.1.65
   O-Acetyl-L-serine + Hydrogen sulfide => Acetate + L-Cysteine + H+  (cytosol)
   Genes: WP_075796728.1 or WP_075797319.1 or WP_075800408.1 or WP_083670475.1

5. Cysteine desulfurase
   L-Cysteine => L-Alanine + Sulfur  (cytosol)
   Genes: WP_075797530.1

6. Cysteine synthase, EC 2.5.1.47, 2.5.1.65
   O-Acetyl-L-serine + Hydrogen sulfide => Acetate + L-Cysteine  (cytosol)
   Genes: WP_075796728.1

7. Sulfate adenyltransferase, EC 2.7.7.4
   ATP + GTP + H2O + Sulfate => Adenosine 5'-phosphosulfate + GDP + Phosphate + Diphosphate  (cytosol)
   Genes: WP_075798816.1

8. Adenylyl-sulfate kinase, EC 2.7.1.25
   Adenosine 5'-phosphosulfate + ATP => ADP + H+ + 3'-Phosphoadenylyl sulfate  (cytosol)
   Genes: WP_075796748.1

9. Phosphoadenylyl-sulfate reductase (thioredoxin), EC 1.8.4.8
   3'-Phosphoadenylyl sulfate + Reduced thioredoxin => 2 H+ + Adenosine 3',5'-bisphosphate + Sulfite + Oxidized thioredoxin  (cytosol)
   Genes: WP_026033517.1

10. 3',5'-bisphosphate nucleotidase, EC 3.1.3.7
   H2O + Adenosine 3',5'-bisphosphate => AMP + Phosphate  (cytosol)
   Genes: WP_075799836.1

11. Phosphoadenylyl-sulfate reductase (glutaredoxin), EC 1.8.4.8
   Glutaredoxin (reduced) + 3'-Phosphoadenylyl sulfate => Glutaredoxin (oxidized) + 2 H+ + Adenosine 3',5'-bisphosphate + Sulfite  (cytosol)
   Genes: WP_075797228.1 or WP_075797870.1

12. Serine O-acetyltransferase, EC 2.3.1.30
   Acetyl-CoA + L-Serine <=> O-Acetyl-L-serine + CoA  (cytosol)
   Genes: WP_075797543.1 or WP_075799894.1

13. O-acetyl-L-serine sulfhydrylase, EC 2.5.1.47
   O-Acetyl-L-serine + Thiosulfate => Acetate + S-Sulfo-L-cysteine  (cytosol)
   Genes: WP_075796728.1 or WP_075797606.1

14. S-sulfo-L-cysteine sulfite lyase
   2 Reduced glutathione + S-Sulfo-L-cysteine => L-Cysteine + Oxidized glutathione + H+ + Sulfite  (cytosol)

Subsystem: Cysteine Metabolism